jasmonic acid biosynthesis

Organism: Amborella trichopoda
Source: AmborellaCyc enzyme list, placed on PMN pathways by enzyme name (computationally predicted pathway/genome database)

Reactions in order:
1. dioxygen + α-linolenate => 13(S)-HPOTE (EC 1.13.11.12; RXN-1321)
   enzyme: linolenate 13S-lipoxygenase, encoded by V1.0_SCAFFOLD00022.243, V1.0_SCAFFOLD00022.242, V1.0_SCAFFOLD00022.245, V1.0_SCAFFOLD00022.244, V1.0_SCAFFOLD00022.241, V1.0_SCAFFOLD00022.247, V1.0_SCAFFOLD00024.301, V1.0_SCAFFOLD00049.220
2. 13(S)-HPOTE => H2O + (9Z,13S,15Z)-12,13-epoxyoctadeca-9,11,15-trienoate (EC 4.2.1.92; RXN1F-19)
   enzyme: allene oxide synthase, encoded by V1.0_SCAFFOLD00059.204
3. (9Z,13S,15Z)-12,13-epoxyoctadeca-9,11,15-trienoate => 12-oxo-cis-10,15-phytodienoate (EC 5.3.99.6; ALLENE-OXIDE-CYCLASE-RXN)
   enzyme: allene oxide cyclase, encoded by V1.0_SCAFFOLD00065.101
4. H+ + NADPH + 12-oxo-cis-10,15-phytodienoate => NADP+ + 3-oxo-2-(cis-2'-pentenyl)-cyclopentane-1-octanoate (EC 1.3.1.42; 12-OXOPHYTODIENOATE-REDUCTASE-RXN)
   enzyme: 12-oxophytodienoate reductase, encoded by V1.0_SCAFFOLD00089.33, V1.0_SCAFFOLD00036.129, V1.0_SCAFFOLD00024.239, V1.0_SCAFFOLD00071.206, V1.0_SCAFFOLD00071.208, V1.0_SCAFFOLD00071.205, V1.0_SCAFFOLD00071.207, V1.0_SCAFFOLD00071.211
5. 3-oxo-2-(cis-2'-pentenyl)-cyclopentane-1-octanoate + coenzyme A + ATP => 3-oxo-2-(cis-2'-pentenyl)-cyclopentane-1-octanoyl-CoA + AMP + diphosphate (EC 6.2.1; RXN-10695)
   enzyme: 3-oxo-2-(2'-[Z]-pentenyl)cyclopentane-1-octanoate CoA ligase, encoded by V1.0_SCAFFOLD00001.272, V1.0_SCAFFOLD00001.269, V1.0_SCAFFOLD00050.38, V1.0_SCAFFOLD00076.77, V1.0_SCAFFOLD00076.80, V1.0_SCAFFOLD00048.90, V1.0_SCAFFOLD00023.75, V1.0_SCAFFOLD00023.76, V1.0_SCAFFOLD00049.71, V1.0_SCAFFOLD00049.72, V1.0_SCAFFOLD00049.73, V1.0_SCAFFOLD00049.76, V1.0_SCAFFOLD00049.77
6. 3-oxo-2-(cis-2'-pentenyl)-cyclopentane-1-octanoyl-CoA + dioxygen => 3-oxo-2-(cis-2'-pentenyl)-cyclopentane-1-(E-octa-2-enoyl)-CoA + hydrogen peroxide (EC 1.3.3.6; RXN-10696)
   enzyme: fatty-acyl coenzyme A oxidase, encoded by V1.0_SCAFFOLD00111.31
7. 3-oxo-2-(cis-2'-pentenyl)-cyclopentane-1-(E-octa-2-enoyl)-CoA + H2O => 3-oxo-2-(cis-2'-pentenyl)-cyclopentane-1-(3R-hydroxyoctanoyl)-CoA (EC 4.2.1.17; RXN-10697)
   no enzyme is linked to this step in the database
8. NAD+ + 3-oxo-2-(cis-2'-pentenyl)-cyclopentane-1-(3R-hydroxyoctanoyl)-CoA => NADH + H+ + 3-oxo-2-(cis-2'-pentenyl)-cyclopentane-1-(3-oxooctanoyl)-CoA (EC 1.1.1.35; RXN-10698)
   no enzyme is linked to this step in the database
9. 3-oxo-2-(cis-2'-pentenyl)-cyclopentane-1-(3-oxooctanoyl)-CoA + coenzyme A => 3-oxo-2-(cis-2'-pentenyl)-cyclopentane-1-hexanoyl-CoA + acetyl-CoA (EC 2.3.1.16; RXN-10699)
   no enzyme is linked to this step in the database
10. 3-oxo-2-(cis-2'-pentenyl)-cyclopentane-1-hexanoyl-CoA + dioxygen => 3-oxo-2-(cis-2'-pentenyl)-cyclopentane-1-(E-hexa-2-enoyl)-CoA + hydrogen peroxide (EC 1.3.3.6; RXN-10706)
   enzyme: fatty-acyl coenzyme A oxidase, encoded by V1.0_SCAFFOLD00111.31
11. 3-oxo-2-(cis-2'-pentenyl)-cyclopentane-1-(E-hexa-2-enoyl)-CoA + H2O => 3-oxo-2-(cis-2'-pentenyl)-cyclopentane-1-(3R-hydroxyhexanoyl)-CoA (EC 4.2.1.17; RXN-10704)
   no enzyme is linked to this step in the database
12. NAD+ + 3-oxo-2-(cis-2'-pentenyl)-cyclopentane-1-(3R-hydroxyhexanoyl)-CoA => NADH + H+ + 3-oxo-2-(cis-2'-pentenyl)-cyclopentane-1-(3-oxohexanoyl)-CoA (EC 1.1.1.35; RXN-10702)
   no enzyme is linked to this step in the database
13. 3-oxo-2-(cis-2'-pentenyl)-cyclopentane-1-(3-oxohexanoyl)-CoA + coenzyme A => 3-oxo-2-(cis-2'-pentenyl)-cyclopentane-1-butanoyl-CoA + acetyl-CoA (EC 2.3.1.16; RXN-10700)
   no enzyme is linked to this step in the database
14. 3-oxo-2-(cis-2'-pentenyl)-cyclopentane-1-butanoyl-CoA + dioxygen => 3-oxo-2-(cis-2'-pentenyl)-cyclopentane-1-(E-buta-2-enoyl)-CoA + hydrogen peroxide (EC 1.3.3.6; RXN-10707)
   no enzyme is linked to this step in the database
15. 3-oxo-2-(cis-2'-pentenyl)-cyclopentane-1-(E-buta-2-enoyl)-CoA + H2O => 3-oxo-2-(cis-2'-pentenyl)-cyclopentane-1-(3R-hydroxybutanoyl)-CoA (EC 4.2.1.17; RXN-10705)
   no enzyme is linked to this step in the database
16. NAD+ + 3-oxo-2-(cis-2'-pentenyl)-cyclopentane-1-(3R-hydroxybutanoyl)-CoA => NADH + H+ + 3-oxo-2-(cis-2'-pentenyl)-cyclopentane-1-(3-oxobutanoyl)-CoA (EC 1.1.1.35; RXN-10703)
   no enzyme is linked to this step in the database
17. 3-oxo-2-(cis-2'-pentenyl)-cyclopentane-1-(3-oxobutanoyl)-CoA + coenzyme A => (+)-7-epi-jasmonoyl-CoA + acetyl-CoA (EC 2.3.1.16; RXN-10701)
   no enzyme is linked to this step in the database
18. (+)-7-epi-jasmonoyl-CoA + H2O => H+ + (+)-7-epi-jasmonate + coenzyme A (EC 3.1.2.20; RXN-10708)
   no enzyme is linked to this step in the database
19. (+)-7-epi-jasmonate <=> (-)-jasmonate (RXN-745; spontaneous)

Genes (32): V1.0_SCAFFOLD00022.243, V1.0_SCAFFOLD00022.242, V1.0_SCAFFOLD00022.245, V1.0_SCAFFOLD00022.244, V1.0_SCAFFOLD00022.241, V1.0_SCAFFOLD00022.247, V1.0_SCAFFOLD00024.301, V1.0_SCAFFOLD00049.220, V1.0_SCAFFOLD00059.204, V1.0_SCAFFOLD00065.101, V1.0_SCAFFOLD00089.33, V1.0_SCAFFOLD00036.129, V1.0_SCAFFOLD00024.239, V1.0_SCAFFOLD00071.206, V1.0_SCAFFOLD00071.208, V1.0_SCAFFOLD00071.205, V1.0_SCAFFOLD00071.207, V1.0_SCAFFOLD00071.211, V1.0_SCAFFOLD00001.272, V1.0_SCAFFOLD00001.269, V1.0_SCAFFOLD00050.38, V1.0_SCAFFOLD00076.77, V1.0_SCAFFOLD00076.80, V1.0_SCAFFOLD00048.90, V1.0_SCAFFOLD00023.75, V1.0_SCAFFOLD00023.76, V1.0_SCAFFOLD00049.71, V1.0_SCAFFOLD00049.72, V1.0_SCAFFOLD00049.73, V1.0_SCAFFOLD00049.76, V1.0_SCAFFOLD00049.77, V1.0_SCAFFOLD00111.31

Identifier: PWY-735
Synonyms: jasmonate biosynthesis
Pathway class: Jasmonate Biosynthesis; Fatty Acid Derivative Biosynthesis
Evidence in the reference record: computational

Summary (from the reference record of this pathway):
Jasmonic acid (JA), its cyclic precursors and derivatives are collectively referred to as jasmonates (JAs). Jasmonates are important intracellular regulators mediating diverse developmental processes, such as seed germination, flower and fruit development, leaf abscission, and senescence [PMID 11607536]. In addition, jasmonates induce plant defense responses against a group of pathogens [PMID 10066616] and mechanical or herbivorous insect-driven wounding [PMID 1594598]. JA biosynthesis starts with the conversion of linolenate to 12-oxo-phytodienoate (OPDA) in the chloroplast, by sequential actions of lipoxygenase (LOX), allene oxide synthase (AOS) and allene oxide cyclase (AOC). OPDA once formed in the chloroplast needs to be transported into the peroxisome where it is reduced by OPDA reductase to give rise to 3-oxo-2(cis-2'-pentenyl)-cyclopentane-1-octanoate (OPC8). OPC8, in its CoA form, is converted to JA by shortening six carbons from the octanoate side chain via three cycles of beta oxidation. The final steps of JA synthesis is catalyzed by three core enzymes of the beta-oxidation cycle, acyl-CoA oxidase (ACX), multifunctional protein containing 2-trans-enoyl-CoA hydratase and 3-hydroxyacyl-CoA dehydrogenase activities, and 3-ketoacyl-CoA thiolase (KAT). JA biosynthesis is regulated at the transcriptional level. Strong correlation of gene expression of the Arabidopsis OPR3 (At2g06050) with 13-LOX (At1g72520, At1g17420), AOC (At3g25780), AOS (At5g42650) and OPCL1 (At1g20510) was reported in [PMID 16963437].
